Amino acids and related molecules in Thermobifida fusca YX
Subsystem of EMBL GEMs Thermobifida fusca YX, a genome-scale metabolic model of Thermobifida fusca YX. It holds 3 reactions and 2 genes.
The model file names no subsystems; reactions are grouped by the subsystem or pathway that their identifiers have in BiGG, VMH, KEGG or MetaCyc, so a group may be only a fragment of its pathway.

reaction | equation | compartment | EC | gene rule | PMID
ARGN_1: Arginase | L-Arginine + H2O -> Urea + L Ornithine | cytosol | 3.5.3.1 | TFU_RS07640 [WP_011291974_1] | -
ORNTA_1: Ornithine transaminase | 2-Oxoglutarate + L Ornithine -> L-Glutamate + L-Glutamate 5-semialdehyde | cytosol | 2.6.1.13 | rocD [WP_011292670_1] | -
SHSL3: O succinylhomoserine lyase  methanethiol | O-Succinyl-L-homoserine + Methanethiol -> H+ + L-Methionine + Succinate | cytosol | 4.2.99.9 | - | -

Genes: TFU_RS07640, rocD